A KEGG organism pathway
Organism: Delftia tsuruhatensis (Prokaryotes > Bacteria > Betaproteobacteria > Delftia)
Projected from a reference pathway through KEGG orthologs, so not all of it need apply to this organism.

[Reaction sequence 1]
1. Phosphatidate => CDP-diacylglycerol. CTP + Phosphatidate <=> Diphosphate + CDP-diacylglycerol (R01799, EC 2.7.7.41). Catalysed by phosphatidate cytidylyltransferase: BI380_28745, BI380_30950.
2. CDP-diacylglycerol => Phosphatidylserine. CDP-diacylglycerol + L-Serine <=> CMP + Phosphatidylserine (R01800, EC 2.7.8.8). Catalysed by CDP-diacylglycerol---serine O-phosphatidyltransferase: BI380_31350.
3. Phosphatidylserine => Phosphatidylethanolamine. Phosphatidylserine <=> Phosphatidylethanolamine + CO2 (R02055, EC 4.1.1.65). Catalysed by phosphatidylserine decarboxylase: BI380_00420.

[Further reactions]
  1,2-Diacyl-sn-glycerol => Phosphatidate. ATP + 1,2-Diacyl-sn-glycerol <=> ADP + Phosphatidate (R02240, EC 2.7.1.107). Catalysed by diacylglycerol kinase (ATP): BI380_31310.
  Phosphatidylcholine => 1-Acyl-sn-glycero-3-phosphocholine. Phosphatidylcholine + H2O <=> 1-Acyl-sn-glycero-3-phosphocholine + Fatty acid (R01315, EC 3.1.1.4). Catalysed by phospholipase A1/A2: BI380_24410.
  Phosphatidylcholine => 2-Acyl-sn-glycero-3-phosphocholine. Phosphatidylcholine + H2O <=> 2-Acyl-sn-glycero-3-phosphocholine + Fatty acid (R01316, EC 3.1.1.32). Catalysed by phospholipase A1/A2: BI380_24410; cGAMP-activated phospholipase: BI380_06535.
  sn-Glycero-3-phosphocholine => sn-Glycerol 3-phosphate + Choline. sn-Glycero-3-phosphocholine + H2O <=> Choline + sn-Glycerol 3-phosphate (R01030, EC 3.1.4.46). Catalysed by glycerophosphoryl diester phosphodiesterase: BI380_21715, BI380_22910, BI380_27780.
  sn-Glycerol 3-phosphate <=> Glycerone phosphate. sn-Glycerol 3-phosphate + NAD+ <=> Glycerone phosphate + NADH + H+ (R00842, EC 1.1.1.94). Catalysed by glycerol-3-phosphate dehydrogenase (NAD(P)+): BI380_15570.
  1-Acyl-sn-glycerol 3-phosphate => Phosphatidate. Phosphatidate + CoA <=> 1-Acyl-sn-glycerol 3-phosphate + Acyl-CoA (R02241, EC 2.3.1.51). Catalysed by 1-acyl-sn-glycerol-3-phosphate acyltransferase: BI380_18180, BI380_16470.
  sn-Glycerol 3-phosphate <=> Glycerone phosphate. sn-Glycerol 3-phosphate + NADP+ <=> Glycerone phosphate + NADPH + H+ (R00844, EC 1.1.1.94). Catalysed by glycerol-3-phosphate dehydrogenase (NAD(P)+): BI380_15570.
  sn-Glycerol 3-phosphate <=> Glycerone phosphate. sn-Glycerol 3-phosphate + FAD <=> Glycerone phosphate + FADH2 (R00848, EC 1.1.5.3). Catalysed by glycerol-3-phosphate dehydrogenase: BI380_19045, BI380_19540.
  sn-Glycerol 3-phosphate => 1-Acyl-sn-glycerol 3-phosphate. Acyl phosphate + sn-Glycerol 3-phosphate <=> 1-Acyl-sn-glycerol 3-phosphate + Orthophosphate (R12241, EC 2.3.1.275). Catalysed by acyl phosphate:glycerol-3-phosphate acyltransferase: BI380_31975.
  Phosphatidylserine => 2-Acyl-sn-glycero-3-phosphoserine. Phosphatidylserine + H2O <=> 2-Acyl-sn-glycero-3-phosphoserine + Fatty acid (R04034, EC 3.1.1.32). Catalysed by phospholipase A1/A2: BI380_24410; cGAMP-activated phospholipase: BI380_06535.
  Phosphatidylethanolamine => 1-Acyl-sn-glycero-3-phosphoethanolamine. Phosphatidylethanolamine + H2O <=> 1-Acyl-sn-glycero-3-phosphoethanolamine + Fatty acid (R02053, EC 3.1.1.4). Catalysed by phospholipase A1/A2: BI380_24410.
  sn-Glycero-3-phosphoethanolamine => Ethanolamine + sn-Glycerol 3-phosphate. sn-Glycero-3-phosphoethanolamine + H2O <=> Ethanolamine + sn-Glycerol 3-phosphate (R01470, EC 3.1.4.46). Catalysed by glycerophosphoryl diester phosphodiesterase: BI380_21715, BI380_22910, BI380_27780.
  Phosphatidylethanolamine => 2-Acyl-sn-glycero-3-phosphoethanolamine. Phosphatidylethanolamine + H2O <=> 2-Acyl-sn-glycero-3-phosphoethanolamine + Fatty acid (R02054, EC 3.1.1.32). Catalysed by phospholipase A1/A2: BI380_24410; cGAMP-activated phospholipase: BI380_06535.
  Phosphatidylglycerophosphate => Phosphatidylglycerol. Phosphatidylglycerophosphate + H2O <=> Phosphatidylglycerol + Orthophosphate (R02029, EC 3.1.3.27). Catalysed by phosphatidylglycerophosphatase A: BI380_21185.
  CDP-diacylglycerol + Phosphatidylglycerol => Cardiolipin. Phosphatidylglycerol + CDP-diacylglycerol <=> Cardiolipin + CMP (R02030, EC 2.7.8.41). Catalysed by cardiolipin synthase (CMP-forming): BI380_09060.
  Phosphatidylglycerol => Cardiolipin. 2 Phosphatidylglycerol <=> Cardiolipin + Glycerol (R07390, EC 2.7.8.-). Catalysed by cardiolipin synthase A/B: BI380_03505, BI380_06750, BI380_11860.
  Phosphatidylglycerol => Cardiolipin. Phosphatidylglycerol + Phosphatidylethanolamine <=> Cardiolipin + Ethanolamine (R11062, EC 2.7.8.-). Catalysed by cardiolipin synthase C: BI380_30095, BI380_29270.

This pathway is Glycerophospholipid metabolism - Delftia tsuruhatensis.
KEGG pathway dts00564
Class: Metabolism > Lipid metabolism

[Modules complete in this genome]
  Phosphatidylethanolamine (PE) biosynthesis, PA => PS => PE (M00093)
